Multi-process regulation > calcium-dependent signalling > CBL-CIPK calcium sensor and kinase complex > calcium sensor (CBL)
Eragrostis curvula, MapMan bin assignment (PLAZA 5.0)

Identifier: 27.7.6.1
Parent bin: Multi-process regulation > calcium-dependent signalling > CBL-CIPK calcium sensor and kinase complex

Genes assigned to this bin (19):
EJB05_16045, EJB05_17250, EJB05_24163, EJB05_05594, EJB05_21668, EJB05_00628, EJB05_22826, EJB05_24175, EJB05_16256, EJB05_55795, EJB05_24174, EJB05_16272, EJB05_02379, EJB05_23360, EJB05_24162, EJB05_55825, EJB05_49339, EJB05_55613, EJB05_36680
